One subsystem of Gut microbiome atlas model msp_1235, a genome-scale metabolic model of unclassified Clostridiales 2 (metagenomic species pangenome msp_1235): 3 reactions.
The model file names no subsystems; reactions are grouped by the subsystem or pathway that their identifiers have in BiGG, VMH, KEGG or MetaCyc, so a group may be only a fragment of its pathway.

1. L-Histidinol-phosphate phosphohydrolase, EC 3.1.3.15
   H2O + L-histidinol-phosphate => Phosphate + H+ + L-Histidinol  (cytosol)

2. Imidazole-glycerol-3-phosphate synthase, EC 2.4.2.-, 4.1.3.-, 4.3.2.10
   L-Glutamine + phosphoribulosylformimino-AICAR-phosphate => L-Glutamate + H+ + D-erythro-imidazol-glycerol-phosphate + AICAR  (cytosol)

3. D-erythro-1-(Imidazol-4-yl)glycerol 3-phosphate hydro-lyase, EC 4.2.1.19
   D-erythro-imidazol-glycerol-phosphate => H2O + imidazole acetol-phosphate  (cytosol)

Subsystem: Histidine metabolism